MapMan bin: RNA processing > organelle machinery > pre-mRNA splicing > mitochondrial RNA splicing > splicing factor (MTL1)
Species: Ceratophyllum demersum
Database: MapMan bin assignment (PLAZA 5.0)
Identifier: 16.11.4.2.5
Parent bin: RNA processing > organelle machinery > pre-mRNA splicing > mitochondrial RNA splicing

Genes assigned to this bin (1):
- CDE04G0992
